UDP-alpha-D-glucuronate biosynthesis in Candidatus Synechococcus spongiarum LMB bulk15M

Class: Nucleotide-sugar biosynthesis. Proteins placed by automatic annotation (unreviewed entries).

Sub-pathway: UDP-alpha-D-glucuronate from UDP-alpha-D-glucose
Step 1 of 1: UDP-glucose 6-dehydrogenase (EC 1.1.1.22). Genes: BV61_02095 (A0A1T1D1Q1)
  UDP-alpha-D-glucose + 2 NAD(+) + H2O = UDP-alpha-D-glucuronate + 2 NADH + 3 H(+) [RHEA:23596]
